Organism: Cohnella phaseoli. Proteins placed by automatic annotation (unreviewed entries).

Sub-pathway: 7,8-dihydroneopterin triphosphate from GTP
Step 1 of 1: GTP cyclohydrolase I (EC 3.5.4.16). Genes: folE (DFP98_12632, A0A3D9IQJ1)
  GTP + H2O = 7,8-dihydroneopterin 3'-triphosphate + formate + H(+) [RHEA:17473]

Pathway: 7,8-dihydroneopterin triphosphate biosynthesis (cofactor biosynthesis) in Cohnella phaseoli.
